Organism: Trypanosoma cruzi strain CL Brener. Proteins placed by automatic annotation (unreviewed entries).

Sub-pathway: D-glyceraldehyde 3-phosphate and beta-D-fructose 6-phosphate from D-ribose 5-phosphate and D-xylulose 5-phosphate (non-oxidative stage)
Step 2 of 3: transaldolase (EC 2.2.1.2). Genes: Tc00.1047053507889.10 (Q4CMZ5), Tc00.1047053503477.20 (Q4CUD7)
  D-sedoheptulose 7-phosphate + D-glyceraldehyde 3-phosphate = D-erythrose 4-phosphate + beta-D-fructose 6-phosphate [RHEA:17053]

Sub-pathway: D-ribulose 5-phosphate from D-glucose 6-phosphate (oxidative stage)
Step 2 of 3: 6-phosphogluconolactonase (EC 3.1.1.31). Genes: Tc00.1047053503713.30 (Q4CQS1)
  6-phospho-D-glucono-1,5-lactone + H2O = 6-phospho-D-gluconate + H(+) [RHEA:12556]
Step 3 of 3: phosphogluconate dehydrogenase (NADP(+)-dependent, decarboxylating) (EC 1.1.1.44). Genes: Tc00.1047053510663.70 (Q4D0X5), Tc00.1047053510737.10 (Q4D2W4)
  6-phospho-D-gluconate + NADP(+) = D-ribulose 5-phosphate + CO2 + NADPH [RHEA:10116]

Not placed at a step:
Other members. Genes: Tc00.1047053506953.49 (Q4CZI4)

Pathway: pentose phosphate pathway (carbohydrate degradation) in Trypanosoma cruzi strain CL Brener.
